Coenzyme A biosynthesis in Corynebacterium spheniscorum

Class: Cofactor biosynthesis. Proteins placed by automatic annotation (unreviewed entries).

Sub-pathway: CoA from (R)-pantothenate
Step 1 of 5: pantothenate kinase (EC 2.7.1.33). Genes: coaA (SAMN05660282_00953, A0A1I2S5Q3)
  (R)-pantothenate + ATP = (R)-4'-phosphopantothenate + ADP + H(+) [RHEA:16373]
Step 3 of 5: phosphopantothenoylcysteine decarboxylase (EC 4.1.1.36); phosphopantothenate--cysteine ligase (CTP) (EC 6.3.2.5). Genes: coaBC (SAMN05660282_01545, A0A1I2TUS6)
  N-[(R)-4-phosphopantothenoyl]-L-cysteine + H(+) = (R)-4'-phosphopantetheine + CO2 [RHEA:16793]
  (R)-4'-phosphopantothenate + L-cysteine + CTP = N-[(R)-4-phosphopantothenoyl]-L-cysteine + CMP + diphosphate + H(+) [RHEA:19397]
Step 4 of 5: pantetheine-phosphate adenylyltransferase (EC 2.7.7.3). Genes: coaD (SAMN05660282_01054, A0A1I2SAM4)
  (R)-4'-phosphopantetheine + ATP + H(+) = 3'-dephospho-CoA + diphosphate [RHEA:19801]
Step 5 of 5: dephospho-CoA kinase (EC 2.7.1.24). Genes: coaE (SAMN05660282_01043, A0A1I2SFB5)
  3'-dephospho-CoA + ATP = ADP + CoA + H(+) [RHEA:18245]
